Hexose metabolism in Atta cephalotes

Class: Carbohydrate metabolism. Proteins placed by automatic annotation (unreviewed entries).

Member: aldose 1-epimerase (EC 5.1.3.3). Genes: 105621133 (A0A158NKD6), 105621183 (A0A158NKI4)
  alpha-D-glucose = beta-D-glucose [RHEA:10264]
  alpha-D-galactose = beta-D-galactose [RHEA:28675]
Member: hexokinase (EC 2.7.1.1); glucokinase (EC 2.7.1.2). Genes: 105625938 (A0A158NYM9)
  D-glucose + ATP = D-glucose 6-phosphate + ADP + H(+) [RHEA:17825]
  a D-hexose + ATP = a D-hexose 6-phosphate + ADP + H(+) [RHEA:22740]
  D-fructose + ATP = D-fructose 6-phosphate + ADP + H(+) [RHEA:16125]
Member: hexokinase (EC 2.7.1.1); glucokinase (EC 2.7.1.2). Genes: 105626228 (A0A158NZG5)
  D-glucose + ATP = D-glucose 6-phosphate + ADP + H(+) [RHEA:17825]
  a D-hexose + ATP = a D-hexose 6-phosphate + ADP + H(+) [RHEA:22740]
  D-fructose + ATP = D-fructose 6-phosphate + ADP + H(+) [RHEA:16125]
  D-mannose + ATP = D-mannose 6-phosphate + ADP + H(+) [RHEA:11028]
